Lactobacillus namurensis DSM 19117 (Tjmoutinho/Lactobacillus): Starch and sucrose metabolism
Organism: Levilactobacillus namurensis DSM 19117
8 reactions and 9 genes.
The model file names no subsystems; reactions are grouped by the subsystem or pathway that their identifiers have in BiGG, VMH, KEGG or MetaCyc, so a group may be only a fragment of its pathway.

reaction | equation | compartment | EC | gene rule | PMID
alpha,alpha-Trehalose:orthophosphate beta-D-glucosyltransferase | Phosphate + TRHL <-> D-Glucose + beta-D-Glucose 1-phosphate | cytosol | 2.4.1.64 | (1423773_._3_._peg_._1560 or 1423773_._3_._peg_._2108 or 1423773_._3_._peg_._2273) and 1423773_._3_._peg_._2273 | -
Maltose:phosphate 1-beta-D-glucosyltransferase | Phosphate + Maltose <-> D-Glucose + beta-D-Glucose 1-phosphate | cytosol | 2.4.1.8 | (1423773_._3_._peg_._1560 or 1423773_._3_._peg_._2108 or 1423773_._3_._peg_._2273) and 1423773_._3_._peg_._2273 | -
Maltodextrin glucosidase (maltotriose) | H2O + Amylotriose <-> D-Glucose + Maltose | cytosol | 2.4.1.8, 3.2.1.20 | 1423773_._3_._peg_._2300 or 1423773_._3_._peg_._2303 | -
Dextrin 6-alpha-D-glucanohydrolase | H2O + Starch <-> D-Glucose + Amylose | cytosol | 3.2.1.33 | 1423773_._3_._peg_._836 | -
maltose glucohydrolase | H2O + Maltose -> 2 D-Glucose | cytosol | 3.2.1.20 | 1423773_._3_._peg_._2300 or 1423773_._3_._peg_._2303 | -
beta-D-Glucose 1-phosphate 1,6-phosphomutase | beta-D-Glucose 1-phosphate <-> beta-D-Glucose 6-phosphate | cytosol | 5.4.2.6 | (1423773_._3_._peg_._141 or 1423773_._3_._peg_._1562) or (1423773_._3_._peg_._141 or 1423773_._3_._peg_._1562) | -
cellobiose glucohydrolase | H2O + CELB -> 2 beta-D-Glucose | cytosol | 3.2.1.21 | 1423773_._3_._peg_._943 | -
cellobiose glucohydrolase | H2O + CELB -> 2 D-Glucose | cytosol | 3.2.1.21, 3.2.1.74 | 1423773_._3_._peg_._943 | -

Genes: 1423773_._3_._peg_._2300, 1423773_._3_._peg_._2303, 1423773_._3_._peg_._1560, 1423773_._3_._peg_._2108, 1423773_._3_._peg_._2273, 1423773_._3_._peg_._943, 1423773_._3_._peg_._141, 1423773_._3_._peg_._1562, 1423773_._3_._peg_._836